Dimethylallyl diphosphate biosynthesis in Novosphingobium pentaromativorans US6-1

Class: Isoprenoid biosynthesis. Proteins placed by automatic annotation (unreviewed entries).

Sub-pathway: dimethylallyl diphosphate from (2E)-4-hydroxy-3-methylbutenyl diphosphate
Step 1 of 1: 4-hydroxy-3-methylbut-2-enyl diphosphate reductase (EC 1.17.7.4). Genes: ispH (NSU_0641, G6E8H0)
  isopentenyl diphosphate + 2 oxidized [2Fe-2S]-[ferredoxin] + H2O = (2E)-4-hydroxy-3-methylbut-2-enyl diphosphate + 2 reduced [2Fe-2S]-[ferredoxin] + 2 H(+) [RHEA:24488]
  dimethylallyl diphosphate + 2 oxidized [2Fe-2S]-[ferredoxin] + H2O = (2E)-4-hydroxy-3-methylbut-2-enyl diphosphate + 2 reduced [2Fe-2S]-[ferredoxin] + 2 H(+) [RHEA:24825]
